Purine salvage in Candidatus Reidiella endopervernicosa

Genome GCF_013343005.1 (Gammaproteobacteria); 2 of 5 orthologous groups present.

- XapA, Purine nucleoside phosphorylase (COG0005; EC 2.4.2.1): HUE57_RS12490 (WP_078482325.1, 249 aa)
- HptA, Hypoxanthine-guanine phosphoribosyltransferase (COG0634; EC 2.4.2.8): HUE57_RS12495 (WP_078482324.1, 182 aa)
Not found in this genome: DeoD (COG0813), Apt (COG0503), Hpt1 (COG2236)
